A KEGG organism pathway
Organism: Sporosarcina jeotgali (Prokaryotes > Bacteria > Bacilli > Sporosarcina)
The steps and any description are KEGG's general ones. This genome's genes are matched to them by orthology.
Only part of this genome's gene assignments is listed here.

Reactions
- Malonyl-CoA + Acyl-carrier protein => Malonyl-[acyl-carrier protein]. Malonyl-CoA + Acyl-carrier protein <=> CoA + Malonyl-[acyl-carrier protein] (R01626, EC 2.3.1.39). Catalysed by [acyl-carrier-protein] S-malonyltransferase: fabD (PGH26_04750).
- Apo-[acyl-carrier protein] => Acyl-carrier protein. CoA + Apo-[acyl-carrier protein] <=> Adenosine 3',5'-bisphosphate + Acyl-carrier protein (R01625, EC 2.7.8.7). Catalysed by holo-[acyl-carrier protein] synthase: acpS (PGH26_13895).

This pathway is Mycolic acid biosynthesis - Sporosarcina jeotgali.
KEGG pathway sjt00074
Class: Metabolism > Lipid metabolism
